Organism: Macrococcus hajekii. Proteins placed by automatic annotation (unreviewed entries).

Sub-pathway: 2-hydroxy-3-oxobutyl phosphate from D-ribulose 5-phosphate
Step 1 of 1: 3,4-dihydroxy-2-butanone-4-phosphate synthase (EC 4.1.99.12); GTP cyclohydrolase II (EC 3.5.4.25). Genes: ribA (ERX37_00690, A0A4R6BLX2)
  D-ribulose 5-phosphate = (2S)-2-hydroxy-3-oxobutyl phosphate + formate + H(+) [RHEA:18457]
  GTP + 4 H2O = 2,5-diamino-6-hydroxy-4-(5-phosphoribosylamino)-pyrimidine + formate + 2 phosphate + 3 H(+) [RHEA:23704]

Sub-pathway: 5-amino-6-(D-ribitylamino)uracil from GTP
Step 2 of 4: diaminohydroxyphosphoribosylaminopyrimidine deaminase (EC 3.5.4.26); 5-amino-6-(5-phosphoribosylamino)uracil reductase (EC 1.1.1.193). Genes: ribD (ERX37_00680, A0A4V3BE43)
  2,5-diamino-6-hydroxy-4-(5-phosphoribosylamino)-pyrimidine + H2O + H(+) = 5-amino-6-(5-phospho-D-ribosylamino)uracil + NH4(+) [RHEA:21868]
  5-amino-6-(5-phospho-D-ribitylamino)uracil + NADP(+) = 5-amino-6-(5-phospho-D-ribosylamino)uracil + NADPH + H(+) [RHEA:17845]

Sub-pathway: riboflavin from 2-hydroxy-3-oxobutyl phosphate and 5-amino-6-(D-ribitylamino)uracil
Step 1 of 2: 6,7-dimethyl-8-ribityllumazine synthase (EC 2.5.1.78). Genes: ribH (ERX37_00695, A0A4R6BLQ9)
  (2S)-2-hydroxy-3-oxobutyl phosphate + 5-amino-6-(D-ribitylamino)uracil = 6,7-dimethyl-8-(1-D-ribityl)lumazine + phosphate + 2 H2O + H(+) [RHEA:26152]

Pathway: riboflavin biosynthesis (cofactor biosynthesis) in Macrococcus hajekii.
